7-cyano-7-deazaguanine biosynthesis in Guptibacillus hwajinpoensis

Class: Purine metabolism. Proteins placed by automatic annotation (unreviewed entries).

Member: 6-carboxytetrahydropterin synthase (EC 4.1.2.50). Genes: AB986_10300 (A0A0J6FYU1)
  7,8-dihydroneopterin 3'-triphosphate + H2O = 6-carboxy-5,6,7,8-tetrahydropterin + triphosphate + acetaldehyde + 2 H(+) [RHEA:27966]
Member: 7-carboxy-7-deazaguanine synthase (EC 4.3.99.3). Genes: queE (AB986_10295, A0A0J6CTA4)
  6-carboxy-5,6,7,8-tetrahydropterin + H(+) = 7-carboxy-7-carbaguanine + NH4(+) [RHEA:27974]
Member: 7-cyano-7-deazaguanine synthase (EC 6.3.4.20). Genes: queC (AB986_10290, A0A0J6FZA5)
  7-carboxy-7-carbaguanine + NH4(+) + 2 ATP = 7-cyano-7-carbaguanine + 2 AMP + 2 diphosphate + 2 H(+) [RHEA:27982]
